Organism: Anabaena cylindrica PCC 7122. Proteins placed by automatic annotation (unreviewed entries).

Sub-pathway: L-seryl-tRNA(Sec) from L-serine and tRNA(Sec)
Step 1 of 1: serine--tRNA ligase (EC 6.1.1.11). Genes: serS (Anacy_1643, K9ZEI7)
  tRNA(Sec) + L-serine + ATP = L-seryl-tRNA(Sec) + AMP + diphosphate + H(+) [RHEA:42580]
  tRNA(Ser) + L-serine + ATP = L-seryl-tRNA(Ser) + AMP + diphosphate + H(+) [RHEA:12292]

Pathway: selenocysteinyl-tRNA(Sec) biosynthesis (aminoacyl-trna biosynthesis) in Anabaena cylindrica PCC 7122.
